# Cell cycle organisation > cytokinesis > preprophase microtubule organization > TON1-TRM-PP2A (TTP) preprophase band formation complex > PP2A-phosphatase regulatory component TON2/FASS

Organism: Punica granatum
Source: MapMan bin assignment (PLAZA 5.0)

Genes assigned to this bin (1):
- PGR004G2200

Identifier: 13.4.1.2.5
Parent bin: Cell cycle organisation > cytokinesis > preprophase microtubule organization > TON1-TRM-PP2A (TTP) preprophase band formation complex
